A KEGG organism pathway
Organism: Planktothrix pseudagardhii (Prokaryotes > Bacteria > Cyanobacteriota > Planktothrix)
The steps and any description are KEGG's general ones. This genome's genes are matched to them by orthology.

[Reactions]
  UDP-glucose <=> UDP-glucuronate. UDP-glucose + H2O + 2 NAD+ <=> UDP-glucuronate + 2 NADH + 2 H+ (R00286, EC 1.1.1.22). Catalysed by UDPglucose 6-dehydrogenase: rkpK (NO713_02256).
  D-Glucose 1-phosphate => UDP-glucose. UTP + D-Glucose 1-phosphate <=> Diphosphate + UDP-glucose (R00289, EC 2.7.7.9). Catalysed by UTP---glucose-1-phosphate uridylyltransferase: cugP (NO713_04095).
  D-Ribulose 5-phosphate <=> D-Xylulose 5-phosphate (R01529, EC 5.1.3.1). Catalysed by ribulose-phosphate 3-epimerase: rpe (NO713_02098).
  D-Ribulose <=> D-Ribulose 5-phosphate. ATP + D-Ribulose <=> ADP + D-Ribulose 5-phosphate (R01526, EC 2.7.1.47). Catalysed by D-ribulokinase: XK1 (NO713_05385).

This pathway is Pentose and glucuronate interconversions - Planktothrix pseudagardhii.
KEGG pathway ppsu00040
Class: Metabolism > Carbohydrate metabolism
